Sphingolipid metabolism in uncultured Gardnerella sp.
Subsystem of 293424.5 (emmamglass/bacterialvaginosis_interactions), a genome-scale metabolic model of uncultured Gardnerella sp.. It holds 6 reactions and 5 genes.
The model file names no subsystems; reactions are grouped by the subsystem or pathway that their identifiers have in BiGG, VMH, KEGG or MetaCyc, so a group may be only a fragment of its pathway.
Gene identifiers with a prefix, such as lrs:PX52LOC_03356, appear to be sequence matches in KEGG and can belong to other species.

reaction | equation | compartment | EC | gene rule | PMID
rxn15402_c: R06099 | LacCer + H2O <=> alpha-D-Galactose + Glucocerebroside | cytosol | 3.2.1.23 | lrs:PX52LOC_03356 or bbp:BBPR_0482 or stv:V470_03170 or bbi:BBIF_0507 | -
rxn06798_c: Sulfatide sulfohydrolase | Sulfatide + H2O <=> Cerebroside + Sulfate + H+ | cytosol | 3.1.6.1, 3.1.6.8 | vir:X953_15095 | -
rxn02134_c: Sphinganine:NADP+ 3-oxidoreductase | Sphinganine + NADP <=> 3-Dehydrosphinganine + NADPH + H+ | cytosol | 1.1.1.102 | - | -
rxn00948_c: Palmitoyl-CoA:L-serine C-palmitoyltransferase (decarboxylating) | L-Serine + H+ + Palmitoyl-CoA <=> 3-Dehydrosphinganine + CoA + CO2 | cytosol | 2.3.1.50 | - | -
rxn02133_c: ATP:sphinganine 1-phosphotransferase | Sphinganine + ATP <=> ADP + H+ + Sphinganine 1-phosphate | cytosol | 2.7.1.91 | - | -
rxn01783_c: Sphinganine-1-phosphate pamlmitaldehyde-lyase | Sphinganine 1-phosphate <=> Phosphoethanolamine + Hexadecanal | cytosol | 4.1.2.27 | - | -